One subsystem of EMBL GEMs Algoriella xinjiangensis XJ109, a genome-scale metabolic model of Algoriella xinjiangensis XJ109: 9 reactions and 10 genes.
The model file names no subsystems; reactions are grouped by the subsystem or pathway that their identifiers have in BiGG, VMH, KEGG or MetaCyc, so a group may be only a fragment of its pathway.

1. D-serine dehydrogenase
   NADP+ + D-Serine <-> 2-Aminomalonate semialdehyde + H+ + NADPH  (cytosol)
   Genes: WP_092906940.1

2. L-serine dehydrogenase, EC 1.1.1.276
   NADP+ + L-Serine <-> 2-Aminomalonate semialdehyde + H+ + NADPH  (cytosol)
   Genes: WP_092906940.1

3. Glycerate kinase, EC 2.7.1.31
   ATP + (R)-Glycerate -> D-Glycerate 2-phosphate + ADP + H+  (cytosol)

4. Phosphoglycerate dehydrogenase, EC 1.1.1.95
   3-Phospho-D-glycerate + NAD+ -> 3-Phosphohydroxypyruvate + H+ + NADH  (cytosol)
   Genes: WP_092908777.1 or WP_092908896.1

5. Phosphoserine transaminase, EC 2.6.1.52
   3-Phosphohydroxypyruvate + L-Glutamate -> 2-Oxoglutarate + O-Phospho-L-serine  (cytosol)
   Genes: WP_092908897.1

6. Phosphoserine phosphatase (L-serine), EC 3.1.3.3
   H2O + O-Phospho-L-serine -> Phosphate + L-Serine  (cytosol)
   Genes: WP_092907555.1

7. Glycine hydroxymethyltransferase, reversible, EC 2.1.2.1
   L-Serine + 5,6,7,8-Tetrahydrofolate <-> Glycine + H2O + 5,10-Methylenetetrahydrofolate  (cytosol)
   Genes: WP_092906868.1

8. Glycine C-acetyltransferase, EC 2.3.1.37
   Acetyl-CoA + Glycine <-> L-2-Amino-3-oxobutanoate + CoA  (cytosol)
   Genes: WP_092908898.1 or WP_092909326.1

9. L-serine deaminase, EC 4.3.1.19
   L-Serine -> Ammonium + Pyruvate  (cytosol)
   Genes: WP_092906582.1 or WP_092908689.1

Subsystem: Glycine and Serine Metabolism